Organism: Glycine max
Source: SoyCyc table of 20230103 (computationally predicted pathway/genome database)

Steps:
1. a 1-phosphatidyl-1D-myo-inositol 4,5-bisphosphate + H2O => a 1,2-diacyl-sn-glycerol + D-myo-inositol (1,4,5)-trisphosphate + H+ (EC 3.1.4.11)
   enzyme: 1-phosphatidylinositol-4,5-bisphosphate phosphodiesterase, encoded by Glyma.02G102700, Glyma.02G257000, Glyma.02G226800, Glyma.02G257200, Glyma.02G257100, Glyma.11G230000, Glyma.11G229900, Glyma.11G230100, Glyma.14G059732, Glyma.14G059200, Glyma.14G059400, Glyma.14G059666, Glyma.14G193800, Glyma.14G082400, Glyma.14G059300, Glyma.19G032800, Glyma.18G027300, Glyma.18G027200, Glyma.18G027100
2. a phosphatidylcholine + H2O => phosphocholine + a 1,2-diacyl-sn-glycerol + H+ (EC 3.1.4.3)
   enzyme: phosphatidylcholine phosphohydrolase, encoded by Glyma.16G081200, Glyma.04G196700, Glyma.20G040600, Glyma.11G178400, Glyma.06G169100, Glyma.03G092800, Glyma.18G064200, Glyma.18G064000
3. a phosphatidylcholine + H2O => a 1-lysophosphatidylcholine + a fatty acid + H+ (EC 3.1.1.32)
   enzyme: phospholipase A1, encoded by Glyma.16G111100, Glyma.17G045900, Glyma.17G015200, Glyma.17G145900, Glyma.20G177000, Glyma.20G020800, Glyma.20G176900, Glyma.02G037500, Glyma.02G142200, Glyma.02G142100, Glyma.02G141900, Glyma.02G196800, Glyma.12G129200, Glyma.12G013800, Glyma.10G214900, Glyma.08G362700, Glyma.08G100400, Glyma.01G027500, Glyma.01G205900, Glyma.15G081400, Glyma.15G097100, Glyma.07G205000, Glyma.07G221800, Glyma.07G259000, Glyma.07G204900, Glyma.11G036900, Glyma.11G093400, Glyma.09G234500, Glyma.09G243000, Glyma.09G243100, Glyma.09G223100, Glyma.13G113900, Glyma.13G215800, Glyma.13G231100, Glyma.05G064200, Glyma.03G110600, Glyma.03G159000, Glyma.18G299300, Glyma.18G244500, Glyma.18G251500, Glyma.18G251700, Glyma.18G251600
4. a phosphatidylcholine + H2O => a 2-lysophosphatidylcholine + a fatty acid + H+ (EC 3.1.1.4)
   enzyme: phosphatidylcholine sn-2 acylhydrolase, encoded by Glyma.04G037300, Glyma.04G047002, Glyma.17G243900, Glyma.17G244000, Glyma.17G045900, Glyma.20G177000, Glyma.20G179600, Glyma.20G041000, Glyma.20G176900, Glyma.02G147100, Glyma.02G196800, Glyma.12G013800, Glyma.10G214900, Glyma.10G211300, Glyma.10G026800, Glyma.08G028800, Glyma.01G002400, Glyma.01G004000, Glyma.15G128300, Glyma.07G115400, Glyma.07G115500, Glyma.07G232000, Glyma.07G115200, Glyma.07G127900, Glyma.07G129900, Glyma.11G056900, Glyma.09G022000, Glyma.09G223100, Glyma.13G113900, Glyma.14G081300, Glyma.06G047700, Glyma.06G037900, Glyma.03G154200, Glyma.19G156700
5. a phosphatidylcholine + H2O => a phosphatidate + choline + H+ (EC 3.1.4.4)
   enzyme: phosphatidylcholine cholineesterase, encoded by Glyma.04G020400, Glyma.04G067100, Glyma.04G060900, Glyma.20G049901, Glyma.20G238000, Glyma.02G093500, Glyma.02G188800, Glyma.10G150250, Glyma.08G194100, Glyma.08G126700, Glyma.08G211700, Glyma.01G162100, Glyma.01G215100, Glyma.01G229132, Glyma.01G215300, Glyma.15G008433, Glyma.15G008500, Glyma.15G152100, Glyma.15G008367, Glyma.15G023500, Glyma.07G031100, Glyma.07G010900, Glyma.07G080400, Glyma.11G081500, Glyma.09G041400, Glyma.09G055301, Glyma.13G351125, Glyma.13G364900, Glyma.05G168300, Glyma.14G139200, Glyma.06G068700, Glyma.06G020500, Glyma.06G061500, Glyma.06G068600, Glyma.03G018900, Glyma.19G034832, Glyma.18G288600

Genes (132): Glyma.02G102700, Glyma.02G257000, Glyma.02G226800, Glyma.02G257200, Glyma.02G257100, Glyma.11G230000, Glyma.11G229900, Glyma.11G230100, Glyma.14G059732, Glyma.14G059200, Glyma.14G059400, Glyma.14G059666, Glyma.14G193800, Glyma.14G082400, Glyma.14G059300, Glyma.19G032800, Glyma.18G027300, Glyma.18G027200, Glyma.18G027100, Glyma.16G081200, Glyma.04G196700, Glyma.20G040600, Glyma.11G178400, Glyma.06G169100, Glyma.03G092800, Glyma.18G064200, Glyma.18G064000, Glyma.16G111100, Glyma.17G045900, Glyma.17G015200, Glyma.17G145900, Glyma.20G177000, Glyma.20G020800, Glyma.20G176900, Glyma.02G037500, Glyma.02G142200, Glyma.02G142100, Glyma.02G141900, Glyma.02G196800, Glyma.12G129200, Glyma.12G013800, Glyma.10G214900, Glyma.08G362700, Glyma.08G100400, Glyma.01G027500, Glyma.01G205900, Glyma.15G081400, Glyma.15G097100, Glyma.07G205000, Glyma.07G221800, Glyma.07G259000, Glyma.07G204900, Glyma.11G036900, Glyma.11G093400, Glyma.09G234500, Glyma.09G243000, Glyma.09G243100, Glyma.09G223100, Glyma.13G113900, Glyma.13G215800, Glyma.13G231100, Glyma.05G064200, Glyma.03G110600, Glyma.03G159000, Glyma.18G299300, Glyma.18G244500, Glyma.18G251500, Glyma.18G251700, Glyma.18G251600, Glyma.04G037300, Glyma.04G047002, Glyma.17G243900, Glyma.17G244000, Glyma.20G179600, Glyma.20G041000, Glyma.02G147100, Glyma.10G211300, Glyma.10G026800, Glyma.08G028800, Glyma.01G002400, Glyma.01G004000, Glyma.15G128300, Glyma.07G115400, Glyma.07G115500, Glyma.07G232000, Glyma.07G115200, Glyma.07G127900, Glyma.07G129900, Glyma.11G056900, Glyma.09G022000, Glyma.14G081300, Glyma.06G047700, Glyma.06G037900, Glyma.03G154200, Glyma.19G156700, Glyma.04G020400, Glyma.04G067100, Glyma.04G060900, Glyma.20G049901, Glyma.20G238000, Glyma.02G093500, Glyma.02G188800, Glyma.10G150250, Glyma.08G194100, Glyma.08G126700, Glyma.08G211700, Glyma.01G162100, Glyma.01G215100, Glyma.01G229132, Glyma.01G215300, Glyma.15G008433, Glyma.15G008500, Glyma.15G152100, Glyma.15G008367, Glyma.15G023500, Glyma.07G031100, Glyma.07G010900, Glyma.07G080400, Glyma.11G081500, Glyma.09G041400, Glyma.09G055301, Glyma.13G351125, Glyma.13G364900, Glyma.05G168300, Glyma.14G139200, Glyma.06G068700, Glyma.06G020500, Glyma.06G061500, Glyma.06G068600, Glyma.03G018900, Glyma.19G034832, Glyma.18G288600

The pathway described above is: phospholipases

Identifier: LIPASYN-PWY
Synonyms: phospholipase pathway
Pathway class: Fatty Acid and Lipid Degradation; Metabolic Clusters
Evidence in the reference record: computational

Summary (from the reference record of this pathway):
Phospholipases hydrolyze phospholipids, and are ubiquitous in all organisms. In plants, at least four types of phospholipases have been reported including phospholipase A1 (PLA1), phospholipase A2 (PLA2), phospholipase C (PLC), and phospholipase D (PLD). PLAs are directly implicated in the removal of unusual fatty acids from phospholipids for their integration into triacylglycerol. PLAs are also involved in plant signal transduction, such as responding to auxin stimulation of growth, pathogen and elicitor (reviewed in[PMID 15130548]). PLCs hydrolyze phosphotidylinositol 4,5-bisphosphate (PIP2) to inositol 1,4,5-triphosphate and diacylglycerol, and are thus important in secondary messenger pathways[PMID 11377433]. Broad physiological activities have been postulated for PLDs, including plant responses to abscisic acid, ethylene, wounding, pathogen elicitation, seed germination, water loss, and nodulation[PMID 11706190]. PLA1 and PLA2 specifically hydrolyze the sn-1 and sn-2 acyl ester bond of phospholipids, respectively. In addition to PLA, phospholipase B (PLB) sequentially removes both sn-1 and sn-2 acyl groups of phospholipids.
